A KEGG organism pathway
Organism: Butyricimonas virosa (Prokaryotes > Bacteria > Bacteroidota > Butyricimonas)
Derived from the reference map by orthology, which does not show that the pathway is active here.

Reaction sequence 1 (genes listed for only part of it):
(1) GTP => 2,5-Diamino-6-(5-phospho-D-ribosylamino)pyrimidin-4(3H)-one. GTP + 4 H2O <=> Formate + 2,5-Diamino-6-(5-phospho-D-ribosylamino)pyrimidin-4(3H)-one + 2 Orthophosphate (R00425, EC 3.5.4.25). Catalysed by 3,4-dihydroxy 2-butanone 4-phosphate synthase / GTP cyclohydrolase II: I6J59_05755.
(2) 2,5-Diamino-6-(5-phospho-D-ribosylamino)pyrimidin-4(3H)-one => 5-Amino-6-(5'-phosphoribosylamino)uracil. 2,5-Diamino-6-(5-phospho-D-ribosylamino)pyrimidin-4(3H)-one + H2O <=> 5-Amino-6-(5'-phosphoribosylamino)uracil + Ammonia (R03459, EC 3.5.4.26). Catalysed by diaminohydroxyphosphoribosylaminopyrimidine deaminase / 5-amino-6-(5-phosphoribosylamino)uracil reductase: ribD (I6J59_05745).
(3) 5-Amino-6-(5'-phosphoribosylamino)uracil => 5-Amino-6-(5'-phospho-D-ribitylamino)uracil. 5-Amino-6-(5'-phospho-D-ribitylamino)uracil + NADP+ <=> 5-Amino-6-(5'-phosphoribosylamino)uracil + NADPH + H+ (R03458, EC 1.1.1.193). Catalysed by diaminohydroxyphosphoribosylaminopyrimidine deaminase / 5-amino-6-(5-phosphoribosylamino)uracil reductase: ribD.
(4) 5-Amino-6-(5'-phospho-D-ribitylamino)uracil => 5-Amino-6-(1-D-ribitylamino)uracil. Reaction R07280. No gene is listed for this step.
(5) New starting compound: D-Ribulose 5-phosphate => L-3,4-Dihydroxybutan-2-one 4-phosphate. D-Ribulose 5-phosphate <=> L-3,4-Dihydroxybutan-2-one 4-phosphate + Formate (R07281, EC 4.1.99.12). Catalysed by 3,4-dihydroxy 2-butanone 4-phosphate synthase / GTP cyclohydrolase II: I6J59_05755.
(6) 5-Amino-6-(1-D-ribitylamino)uracil + L-3,4-Dihydroxybutan-2-one 4-phosphate => 6,7-Dimethyl-8-(D-ribityl)lumazine. 5-Amino-6-(1-D-ribitylamino)uracil + L-3,4-Dihydroxybutan-2-one 4-phosphate <=> 6,7-Dimethyl-8-(D-ribityl)lumazine + 2 H2O + Orthophosphate (R04457, EC 2.5.1.78). Catalysed by 6,7-dimethyl-8-ribityllumazine synthase: I6J59_05760.
(7) 6,7-Dimethyl-8-(D-ribityl)lumazine => Riboflavin. 2 6,7-Dimethyl-8-(D-ribityl)lumazine <=> Riboflavin + 5-Amino-6-(1-D-ribitylamino)uracil (R00066, EC 2.5.1.9). Catalysed by riboflavin synthase: I6J59_05750.
(8) Riboflavin => FMN. ATP + Riboflavin <=> ADP + FMN (R00549, EC 2.7.1.26). Catalysed by riboflavin kinase / FMN adenylyltransferase: I6J59_01005.
(9) FMN => FAD. ATP + FMN <=> Diphosphate + FAD (R00161, EC 2.7.7.2). Catalysed by riboflavin kinase / FMN adenylyltransferase: I6J59_01005.

Further reactions:
- Prenol => Dimethylallyl phosphate. Prenol + ATP <=> Dimethylallyl phosphate + ADP (R12897, EC 2.7.1.-). Catalysed by hydroxyethylthiazole kinase: thiM (I6J59_11800).

The pathway described above: Riboflavin metabolism - Butyricimonas virosa
KEGG pathway bvir00740
Class: Metabolism > Metabolism of cofactors and vitamins
